A KEGG organism pathway
Organism: Nakamurella multipartita (Prokaryotes > Bacteria > Actinomycetota > Nakamurella)
Genes are placed on KEGG's reference pathway by orthology. The organism may not use every step.

## Reactions
Daidzin => Daidzein. Daidzin + H2O <=> Daidzein + beta-D-Glucose (R13051, EC 3.2.1.21). Catalysed by beta-glucosidase: Namu_0886; beta-glucosidase: Namu_0188, Namu_0511, Namu_0575.
Genistin => Genistein. Genistin + H2O <=> Genistein + beta-D-Glucose (R13052, EC 3.2.1.21). Catalysed by beta-glucosidase: Namu_0886; beta-glucosidase: Namu_0188, Namu_0511, Namu_0575.
Isoquercitrin => Quercetin. Isoquercitrin + H2O <=> Quercetin + beta-D-Glucose (R13065, EC 3.2.1.21). Catalysed by beta-glucosidase: Namu_0886; beta-glucosidase: Namu_0188, Namu_0511, Namu_0575.
Naringenin 7-O-beta-D-glucoside => Naringenin. Naringenin 7-O-beta-D-glucoside + H2O <=> Naringenin + beta-D-Glucose (R13081, EC 3.2.1.21). Catalysed by beta-glucosidase: Namu_0886; beta-glucosidase: Namu_0188, Namu_0511, Namu_0575.

Name of this pathway: Degradation of flavonoids - Nakamurella multipartita
KEGG pathway nml00946
Class: Metabolism > Biosynthesis of other secondary metabolites

Flavonoids are polyphenolic compounds with the C6-C3-C6 skeleton structure. Natural flavonoids, including their O-glycoside and C-glycoside forms, are synthesized as plant secondary metabolites and thus ubiquitously found in foods of plant origin. Because of the potential health benefits of dietary flavonoids, there has been much interest in characterizing the involvement of gut microbiome and identifying key metabolites and their interactions. For example, equol metabolized from soy products is known to have estrogenic activity.
